MapMan bin: Protein modification > glycosylation > N-linked glycosylation > oligosaccharyl transferase (OST) complex > component HAP6
Species: Musa acuminata
Database: MapMan bin assignment (PLAZA 5.0)
Identifier: 18.1.1.5.6
Parent bin: Protein modification > glycosylation > N-linked glycosylation > oligosaccharyl transferase (OST) complex

Genes assigned to this bin (2):
- Ma04_g36010
- Ma10_g17230
